# Galactose metabolism - Candidatus Nitrososphaera evergladensis
KEGG pathway nev00052
Organism: Candidatus Nitrososphaera evergladensis (Prokaryotes > Archaea > Nitrososphaerota > Nitrososphaera)
Projected from a reference pathway through KEGG orthologs, so not all of it need apply to this organism.
Class: Metabolism > Carbohydrate metabolism

Reactions:
* alpha-D-Galactose 1-phosphate + UDP-glucose <=> UDP-alpha-D-galactose + D-Glucose 1-phosphate. UDP-glucose + alpha-D-Galactose 1-phosphate <=> D-Glucose 1-phosphate + UDP-alpha-D-galactose (R00955, EC 2.7.7.12). Catalysed by UDPglucose--hexose-1-phosphate uridylyltransferase: NTE_02048.
* D-Glucose 1-phosphate <=> alpha-D-Glucose 6-phosphate (R00959, EC 5.4.2.2). Catalysed by phosphomannomutase / phosphoglucomutase: NTE_01223.
